A KEGG organism pathway
Organism: Malassezia vespertilionis (Eukaryotes > Fungi > Basidiomycetes > Malasseziomycetes)
The steps and any description are KEGG's general ones. This genome's genes are matched to them by orthology.
Only part of this genome's gene assignments is listed here.

## Genes
- CKB1 (80901341): casein kinase II subunit beta [K03115]
- CKB2 (80901781): casein kinase II subunit beta [K03115]
- MVES1_000233 (80899740): ribonuclease P protein subunit POP4 [K03538; EC 3.1.26.5]
- NOG1 (80900237): nucleolar GTP-binding protein [K06943]
- rio1 (80901311): RIO kinase 1 [K07178; EC 2.7.11.1]
- rio2 (80900057): RIO kinase 2 [K07179; EC 2.7.11.1]
- NMD3 (80901225): 60S ribosomal export protein NMD3 [K07562]
- NHP2 (80900473): H/ACA ribonucleoprotein complex subunit 2 [K11129]
- nob1 (80901977): RNA-binding protein NOB1 [K11883]
- RAT1 (80901627): 5'-3' exoribonuclease 2 [K12619; EC 3.1.13.-]
- SNU13 (80901489): U4/U6 small nuclear ribonucleoprotein SNU13 [K12845]
- CRM1 (80900919): exportin-1 [K14290]
- RIA1 (80899771): ribosome assembly protein 1 [K14536; EC 3.6.5.-]
- NOG2 (80903201): nuclear GTP-binding protein [K14537]
- UTP22 (80899814): U3 small nucleolar RNA-associated protein 22 [K14544]
- MVES1_002873 (80902380): ribosomal RNA-processing protein 7 [K14545]
- UTP5 (80902919): U3 small nucleolar RNA-associated protein 5 [K14546]
- utp15 (80900846): U3 small nucleolar RNA-associated protein 15 [K14549]
- NAN1 (80901693): NET1-associated nuclear protein 1 (U3 small nucleolar RNA-associated protein 17) [K14552]
- UTP18 (80902565): U3 small nucleolar RNA-associated protein 18 [K14553]
- UTP21 (80900811): U3 small nucleolar RNA-associated protein 21 [K14554]
- DIP2 (80902569): U3 small nucleolar RNA-associated protein 12 [K14556]
- imp3 (80901633): U3 small nucleolar ribonucleoprotein protein IMP3 [K14560]
- nop56 (80900154): nucleolar protein 56 [K14564]
- FCF1 (80902631): U3 small nucleolar RNA-associated protein 24 [K14566]
- REX3 (80901166): RNA exonuclease [K14570; EC 3.1.-.-]
- RIX7 (80902372): ribosome biogenesis ATPase [K14571]
- NOP4 (80902498): nucleolar protein 4 [K14573]
- MVES1_000849 (80900356): ribosome maturation protein SDO1 [K14574]
- AFG2 (80900385): ATPase family gene 2 protein homolog A [K14575]
- HRR25 (80901686): casein kinase I homolog HRR25 [K14758; EC 2.7.11.1]
- FAP7 (80899913): adenylate kinase [K18532; EC 2.7.4.3]

Name of this pathway: Ribosome biogenesis in eukaryotes - Malassezia vespertilionis
KEGG pathway mves03008
Class: Genetic Information Processing > Translation
